5-methoxycarbonylmethyl-2-thiouridine-tRNA biosynthesis in Verticillium longisporum

Class: tRNA modification. Proteins placed by automatic annotation (unreviewed entries).

Member: molybdopterin-synthase adenylyltransferase (EC 2.7.7.80); molybdopterin synthase sulfurtransferase (EC 2.8.1.11). Genes: uba4 (BN1708_001935, A0A0G4KDA6), uba4 (BN1708_005401, A0A0G4MA90)
  [molybdopterin-synthase sulfur-carrier protein]-C-terminal Gly-Gly + ATP + H(+) = [molybdopterin-synthase sulfur-carrier protein]-C-terminal Gly-Gly-AMP + diphosphate [RHEA:43616]
  [molybdopterin-synthase sulfur-carrier protein]-C-terminal Gly-Gly-AMP + S-sulfanyl-L-cysteinyl-[cysteine desulfurase] + AH2 = [molybdopterin-synthase sulfur-carrier protein]-C-terminal-Gly-aminoethanethioate + L-cysteinyl-[cysteine desulfurase] + A + AMP + 2 H(+) [RHEA:48612]
Member: tRNA carboxymethyluridine synthase (EC 2.3.1.311). Genes: BN1708_010388 (A0A0G4KR10), BN1708_000869 (A0A0G4M8S7)
  uridine(34) in tRNA + acetyl-CoA + S-adenosyl-L-methionine + H2O = 5-(carboxymethyl)uridine(34) in tRNA + 5'-deoxyadenosine + L-methionine + CoA + 2 H(+) [RHEA:61020]
Other members. Genes: BN1708_009103 (A0A0G4KDG0), BN1708_009102 (A0A0G4KDI4), BN1708_009099 (A0A0G4KDY3), BN1708_009100 (A0A0G4KF31), BN1708_002015 (A0A0G4KGT9), URM1 (BN1708_009101, A0A0G4KGU3), BN1708_002017 (A0A0G4KI43), NCS6 (BN1708_010850, A0A0G4KVS8), BN1708_017247 (A0A0G4KWU9), NCS6 (BN1708_011395, A0A0G4KZN1), NCS2 (BN1708_004060, A0A0G4L8X2), BN1708_012940 (A0A0G4LLT8), BN1708_013724 (A0A0G4LNP3), NCS2 (BN1708_003988, A0A0G4LTM4), BN1708_015638 (A0A0G4M5Y9), BN1708_019210 (A0A0G4MFX8), BN1708_001276 (A0A0G4MMW1)
